Organism: Acer truncatum
Source: MapMan bin assignment (PLAZA 5.0)

Genes assigned to this bin (2):
- Atru.BG.248.p
- Atru.chr13.934

MapMan bin: Protein homeostasis > ubiquitin-proteasome system > ubiquitin-fold protein conjugation > UFM conjugation > UFM-conjugation E2 protein
Identifier: 19.2.2.6.3
Parent bin: Protein homeostasis > ubiquitin-proteasome system > ubiquitin-fold protein conjugation > UFM conjugation
